Pentose and glucuronate interconversions - Aeromonas rivuli
KEGG pathway ariv00040
Organism: Aeromonas rivuli (Prokaryotes > Bacteria > other Gammaproteobacteria > Aeromonas)
Derived from the reference map by orthology, which does not show that the pathway is active here.
Class: Metabolism > Carbohydrate metabolism

Reactions:
UDP-glucose <=> UDP-glucuronate. UDP-glucose + H2O + 2 NAD+ <=> UDP-glucuronate + 2 NADH + 2 H+ (R00286, EC 1.1.1.22). Catalysed by UDPglucose 6-dehydrogenase: KYK33_13440.
D-Glucose 1-phosphate => UDP-glucose. UTP + D-Glucose 1-phosphate <=> Diphosphate + UDP-glucose (R00289, EC 2.7.7.9). Catalysed by UTP--glucose-1-phosphate uridylyltransferase: galU (KYK33_04255).
5-Dehydro-4-deoxy-D-glucuronate <=> (4S)-4,6-Dihydroxy-2,5-dioxohexanoate (R04383, EC 5.3.1.17). Catalysed by 4-deoxy-L-threo-5-hexosulose-uronate ketol-isomerase: kduI (KYK33_15370).
2-Dehydro-3-deoxy-D-gluconate <=> (4S)-4,6-Dihydroxy-2,5-dioxohexanoate. 2-Dehydro-3-deoxy-D-gluconate + NAD+ <=> (4S)-4,6-Dihydroxy-2,5-dioxohexanoate + NADH + H+ (R01542, EC 1.1.1.127). Catalysed by 2-dehydro-3-deoxy-D-gluconate 5-dehydrogenase: kduD (KYK33_15375).
D-Ribulose 5-phosphate <=> D-Xylulose 5-phosphate (R01529, EC 5.1.3.1). Catalysed by ribulose-phosphate 3-epimerase: rpe (KYK33_15435).
